One subsystem of Path2Models BMID000000141866, a genome-scale metabolic model of Pyrobaculum sp. 1860: 25 reactions and 36 genes.
The model assigns no subsystems; reactions are grouped by the KEGG pathway of their KEGG reaction, so a group may be only a fragment of its pathway. Arrows are two-way because the pipeline did not curate directions.

reaction | equation | compartment | EC | gene rule | PMID
oxalosuccinate carboxy-lyase (2-oxoglutarate-forming) | H(+) + oxalatosuccinate(3-) <=> CO(2) + 2-oxoglutarate | intracellular | 1.1.1.41, 1.1.1.42, 4.1.1.- | P186_RS00130 [P186_0025] | -
2-oxoglutarate:ferredoxin oxidoreductase (decarboxylating) | 2 H(+) + CO(2) + 2 reduced ferredoxin + succinyl-CoA(5-) <=> CoA + 2 oxidized ferredoxin + 2-oxoglutarate | intracellular | 1.2.7.3 | P186_RS11165 [P186_2388] or P186_RS11170 [P186_2389] or P186_RS13370 [P186_2855] or P186_RS13375 [P186_2856] or lpdA [P186_1854] | -
Isocitrate:NAD+ oxidoreductase (decarboxylating) | NAD(+) + isocitrate(3-) <=> NADH(2-) + CO(2) + 2-oxoglutarate | intracellular | 1.1.1.286, 1.1.1.41 | P186_RS00130 [P186_0025] | -
R00621 | 2 H(+) + 2-oxoglutarate + Thiamine diphosphate <=> CO(2) + 3-Carboxy-1-hydroxypropyl-ThPP | intracellular | 1.2.4.2 | lpdA [P186_1854] or P186_RS11165 [P186_2388] or P186_RS11170 [P186_2389] or P186_RS13370 [P186_2855] or P186_RS13375 [P186_2856] | -
R03316 | [Dihydrolipoyllysine-residue succinyltransferase] S-succinyldihydrolipoyllysine + Thiamine diphosphate <=> 3-Carboxy-1-hydroxypropyl-ThPP + Enzyme N6-(lipoyl)lysine | intracellular | 1.2.4.2 | lpdA [P186_1854] or P186_RS11165 [P186_2388] or P186_RS11170 [P186_2389] or P186_RS13370 [P186_2855] or P186_RS13375 [P186_2856] | -
R03270 | H(+) + [Dihydrolipoyllysine-residue acetyltransferase] S-acetyldihydrolipoyllysine + Thiamine diphosphate <=> 2-Hydroxyethyl-ThPP + Enzyme N6-(lipoyl)lysine | intracellular | 1.2.4.1 | P186_RS08655 [P186_1851] or P186_RS08665 [P186_1853] or lpdA [P186_1854] or P186_RS06150 [P186_1326] or P186_RS06155 [P186_1327] or P186_RS06160 [P186_1328] or porB [P186_1329] or P186_RS09935 [P186_2132] or P186_RS09940 [P186_2133] or P186_RS09945 [P186_2134] or P186_RS11470 [P186_2450] or P186_RS11475 [P186_2451] or P186_RS11480 [P186_2452] or porB [P186_2453] | -
pyruvate:thiamin diphosphate acetaldehydetransferase (decarboxylating) | H(+) + H(+) + pyruvate + Thiamine diphosphate <=> CO(2) + 2-Hydroxyethyl-ThPP | intracellular | 1.2.4.1, 2.2.1.6, 4.1.1.1 | P186_RS08655 [P186_1851] or ilvB [P186_1310] or P186_RS06085 [P186_1311] or P186_RS09865 [P186_2119] or P186_RS08665 [P186_1853] or lpdA [P186_1854] or P186_RS06150 [P186_1326] or P186_RS06155 [P186_1327] or P186_RS06160 [P186_1328] or porB [P186_1329] or P186_RS09935 [P186_2132] or P186_RS09940 [P186_2133] or P186_RS09945 [P186_2134] or P186_RS11470 [P186_2450] or P186_RS11475 [P186_2451] or P186_RS11480 [P186_2452] or porB [P186_2453] | -
pyruvate:ferredoxin 2-oxidoreductase (CoA-acetylating) | H(+) + CO(2) + reduced ferredoxin + acetyl-CoA(4-) <=> CoA + oxidized ferredoxin + pyruvate | intracellular | 1.2.7.-, 1.2.7.1 | P186_RS06150 [P186_1326] or P186_RS06155 [P186_1327] or P186_RS06160 [P186_1328] or porB [P186_1329] or P186_RS09935 [P186_2132] or P186_RS09940 [P186_2133] or P186_RS09945 [P186_2134] or P186_RS11470 [P186_2450] or P186_RS11475 [P186_2451] or P186_RS11480 [P186_2452] or porB [P186_2453] or P186_RS08655 [P186_1851] or P186_RS08665 [P186_1853] or lpdA [P186_1854] | -
ATP:oxaloacetate carboxy-lyase (transphosphorylating;phosphoenolpyruvate-forming) | CO(2) + ADP + phosphoenolpyruvate <=> ATP + oxaloacetate | intracellular | 4.1.1.49 | ppcA [P186_0713] or ppcA [P186_1221] | -
acetyl-CoA:oxaloacetate C-acetyltransferase (thioester-hydrolysing) | H2O + acetyl-CoA(4-) + oxaloacetate <=> H(+) + CoA + citrate | intracellular | 2.3.3.1, 2.3.3.3, 4.1.3.7 | P186_RS00225 [P186_0046] or P186_RS03315 [P186_0708] | -
citrate hydro-lyase (cis-aconitate-forming) | H2O + cis-aconitate(3-) <=> citrate | intracellular | 4.2.1.3, 4.2.1.4 | acnA [P186_2759] | -
acetyl-CoA:oxaloacetate C-acetyltransferase [(pro-S)-carboxymethyl-forming, ADP-phosphorylating] | CoA + citrate + ATP <=> acetyl-CoA(4-) + oxaloacetate + ADP + phosphate | intracellular | 2.3.3.8, 4.1.3.6 | P186_RS00225 [P186_0046] or P186_RS03315 [P186_0708] | -
acetyl-CoA:enzyme N6-(dihydrolipoyl)lysine S-acetyltransferase | dihydrolipoylprotein + acetyl-CoA(4-) <=> CoA + [Dihydrolipoyllysine-residue acetyltransferase] S-acetyldihydrolipoyllysine | intracellular | 2.3.1.12 | P186_RS08665 [P186_1853] or P186_RS08655 [P186_1851] or lpdA [P186_1854] or P186_RS06150 [P186_1326] or P186_RS06155 [P186_1327] or P186_RS06160 [P186_1328] or porB [P186_1329] or P186_RS09935 [P186_2132] or P186_RS09940 [P186_2133] or P186_RS09945 [P186_2134] or P186_RS11470 [P186_2450] or P186_RS11475 [P186_2451] or P186_RS11480 [P186_2452] or porB [P186_2453] | -
(S)-malate:NAD+ oxidoreductase | H(+) + NADH(2-) + oxaloacetate <=> NAD(+) + (S)-malate | intracellular | 1.1.1.299, 1.1.1.37, 1.1.1.38 | mdh [P186_0500] | -
(S)-malate hydro-lyase (fumarate-forming) | H2O + fumarate(2-) <=> (S)-malate | intracellular | 4.2.1.2 | P186_RS01760 [P186_0384] or P186_RS01765 [P186_0385] or P186_RS08900 [P186_1904] | -
enzyme N6-(dihydrolipoyl)lysine:NAD+ oxidoreductase | H(+) + NADH(2-) + Enzyme N6-(lipoyl)lysine <=> dihydrolipoylprotein + NAD(+) | intracellular | 1.8.1.4 | lpdA [P186_1854] or P186_RS11165 [P186_2388] or P186_RS11170 [P186_2389] or P186_RS13370 [P186_2855] or P186_RS13375 [P186_2856] or P186_RS08655 [P186_1851] or P186_RS08665 [P186_1853] or P186_RS06150 [P186_1326] or P186_RS06155 [P186_1327] or P186_RS06160 [P186_1328] or porB [P186_1329] or P186_RS09935 [P186_2132] or P186_RS09940 [P186_2133] or P186_RS09945 [P186_2134] or P186_RS11470 [P186_2450] or P186_RS11475 [P186_2451] or P186_RS11480 [P186_2452] or porB [P186_2453] | -
succinyl-CoA:enzyme N6-(dihydrolipoyl)lysine S-succinyltransferase | dihydrolipoylprotein + succinyl-CoA(5-) <=> CoA + [Dihydrolipoyllysine-residue succinyltransferase] S-succinyldihydrolipoyllysine | intracellular | 2.3.1.61 | lpdA [P186_1854] or P186_RS11165 [P186_2388] or P186_RS11170 [P186_2389] or P186_RS13370 [P186_2855] or P186_RS13375 [P186_2856] | -
GTP:oxaloacetate carboxy-lyase (adding GTP;phosphoenolpyruvate-forming) | H(+) + oxaloacetate + GTP <=> CO(2) + GDP(2-) + phosphoenolpyruvate | intracellular | 4.1.1.32 | ppcA [P186_0713] or ppcA [P186_1221] | -
ITP:oxaloacetate carboxy-lyase (adding ITP; phosphoenolpyruvate-forming) | H(+) + CO(2) + phosphoenolpyruvate + IDP <=> ITP(3-) + oxaloacetate | intracellular | 4.1.1.32, 4.1.1.49 | ppcA [P186_0713] or ppcA [P186_1221] | -
Succinate:CoA ligase (IDP-forming) | H(+) + phosphate + IDP + succinyl-CoA(5-) <=> CoA + succinate(2-) + ITP(3-) | intracellular | 6.2.1.4 | sucC [P186_0566] or sucD [P186_0567] | -
Succinate:CoA ligase (ADP-forming) | ADP + phosphate + succinyl-CoA(5-) <=> CoA + succinate(2-) + ATP | intracellular | 6.2.1.4, 6.2.1.5 | sucC [P186_0566] or sucD [P186_0567] | -
Succinate:CoA ligase (GDP-forming) | H(+) + CoA + succinate(2-) + GTP <=> GDP(2-) + phosphate + succinyl-CoA(5-) | intracellular | 6.2.1.4 | sucC [P186_0566] or sucD [P186_0567] | -
Succinate:ubiquinone oxidoreductase | succinate(2-) + Ubiquinone <=> Ubiquinol + fumarate(2-) | intracellular | 1.3.5.1 | P186_RS03355 [P186_0716] or P186_RS03360 [P186_0717] or P186_RS10335 [P186_2214] or P186_RS10340 [P186_2215] or P186_RS10345 [P186_2216] | -
Isocitrate:NADP+ oxidoreductase | H(+) + oxalatosuccinate(3-) + NADPH <=> NADP(+) + isocitrate(3-) | intracellular | 1.1.1.42 | P186_RS00130 [P186_0025] | -
isocitrate hydro-lyase (cis-aconitate-forming) | H2O + cis-aconitate(3-) <=> isocitrate(3-) | intracellular | 4.2.1.3 | acnA [P186_2759] | -

Subsystem: Citrate cycle (TCA cycle)